# Porphyrin metabolism - Mycolicibacterium fortuitum
KEGG pathway mft00860
Organism: Mycolicibacterium fortuitum (Prokaryotes > Bacteria > Actinomycetota > Mycolicibacterium)
Derived from the reference map by orthology, which does not show that the pathway is active here.
Class: Metabolism > Metabolism of cofactors and vitamins

Porphyrins are a group of chemical compounds with the backbone ring structure consisting of four linked pyrrole units. Metal complexes of porphyrins, as well as those of corrinoids with the one-carbon shorter ring structure, play important biological roles. They include iron-containing heme, magnesium-containing chlorophyll, nickel-containing coenzyme F430 and cobalt-containing cobamide (such as vitamin B12 coenzyme) as shown in this map.

Cobalamin biosynthesis, cobyrinate a,c-diamide => cobalamin (module M00122, complete in this genome):
Step 1: Cob(II)yrinate a,c diamide => Adenosyl cobyrinate a,c diamide. 2 ATP + 2 Cob(II)yrinate a,c diamide + [Reduced NADPH---hemoprotein reductase] <=> 2 Triphosphate + 2 Adenosyl cobyrinate a,c diamide + [Oxidized NADPH---hemoprotein reductase] (R12184, EC 2.5.1.17). Catalysed by cob(I)alamin adenosyltransferase: pduO (XA26_43420); cob(I)alamin adenosyltransferase: XA26_25260.
Step 2: Adenosyl cobyrinate a,c diamide => Adenosyl cobyrinate hexaamide. Adenosyl cobyrinate a,c diamide + 4 L-Glutamine + 4 ATP + 4 H2O <=> Adenosyl cobyrinate hexaamide + 4 L-Glutamate + 4 Orthophosphate + 4 ADP (R05225, EC 6.3.5.10). Catalysed by adenosylcobyric acid synthase: XA26_25060.
Step 3: Adenosyl cobyrinate hexaamide => Adenosyl cobinamide. ATP + Adenosyl cobyrinate hexaamide + (R)-1-Aminopropan-2-ol <=> ADP + Orthophosphate + Adenosyl cobinamide (R07302, EC 6.3.1.10). Catalysed by adenosylcobinamide-phosphate synthase: XA26_37810.
Step 4: Adenosyl cobinamide => Adenosyl cobinamide phosphate. Adenosyl cobinamide + ATP <=> Adenosyl cobinamide phosphate + ADP (R05221, EC 2.7.1.156). Catalysed by adenosylcobinamide kinase / adenosylcobinamide-phosphate guanylyltransferase: XA26_37250. Alternatively: Adenosyl cobinamide + GTP <=> Adenosyl cobinamide phosphate + GDP (R06558, EC 2.7.1.156). Catalysed by adenosylcobinamide kinase / adenosylcobinamide-phosphate guanylyltransferase: XA26_37250.
Alternative to steps 3-4: Adenosyl cobyrinate hexaamide => Adenosyl cobinamide phosphate. Adenosyl cobyrinate hexaamide + D-1-Aminopropan-2-ol O-phosphate + ATP <=> Adenosyl cobinamide phosphate + ADP + Orthophosphate (R06529, EC 6.3.1.10). Catalysed by adenosylcobinamide-phosphate synthase: XA26_37810.
Step 5: Adenosyl cobinamide phosphate => Adenosine-GDP-cobinamide. Adenosyl cobinamide phosphate + GTP <=> Adenosine-GDP-cobinamide + Diphosphate (R05222, EC 2.7.7.62). Catalysed by adenosylcobinamide kinase / adenosylcobinamide-phosphate guanylyltransferase: XA26_37250.
Step 6: New starting compound: Dimethylbenzimidazole => N1-(5-Phospho-alpha-D-ribosyl)-5,6-dimethylbenzimidazole. Nicotinate D-ribonucleotide + Dimethylbenzimidazole <=> Nicotinate + N1-(5-Phospho-alpha-D-ribosyl)-5,6-dimethylbenzimidazole + H+ (R04148, EC 2.4.2.21). Catalysed by nicotinate-nucleotide--dimethylbenzimidazole phosphoribosyltransferase: XA26_37260.
Step 7: N1-(5-Phospho-alpha-D-ribosyl)-5,6-dimethylbenzimidazole => alpha-Ribazole. N1-(5-Phospho-alpha-D-ribosyl)-5,6-dimethylbenzimidazole + H2O <=> alpha-Ribazole + Orthophosphate (R04594, EC 3.1.3.73). Catalysed by ribonuclease H / adenosylcobalamin/alpha-ribazole phosphatase: XA26_37740.
Step 8: Adenosine-GDP-cobinamide + alpha-Ribazole => Cobamide coenzyme. Cobamide coenzyme + GMP <=> Adenosine-GDP-cobinamide + alpha-Ribazole (R05223, EC 2.7.8.26). Catalysed by adenosylcobinamide-GDP ribazoletransferase: XA26_37270.

Heme biosynthesis, bacteria, glutamyl-tRNA => coproporphyrin III => heme (module M00926, complete in this genome):
Step 1: L-Glutamyl-tRNA(Glu) => (S)-4-Amino-5-oxopentanoate. L-Glutamyl-tRNA(Glu) + NADPH + H+ <=> (S)-4-Amino-5-oxopentanoate + tRNA(Glu) + NADP+ (R04109, EC 1.2.1.70). Catalysed by glutamyl-tRNA reductase: XA26_52030.
Step 2: (S)-4-Amino-5-oxopentanoate => 5-Aminolevulinate. 5-Aminolevulinate <=> (S)-4-Amino-5-oxopentanoate (R02272, EC 5.4.3.8). Catalysed by glutamate-1-semialdehyde 2,1-aminomutase: XA26_51830.
Step 3: 5-Aminolevulinate => Porphobilinogen. 2 5-Aminolevulinate <=> Porphobilinogen + 2 H2O (R00036, EC 4.2.1.24). Catalysed by porphobilinogen synthase: XA26_52000.
Step 4: Porphobilinogen => Hydroxymethylbilane. 4 Porphobilinogen + H2O <=> Hydroxymethylbilane + 4 Ammonia (R00084, EC 2.5.1.61). Catalysed by hydroxymethylbilane synthase: XA26_52020.
Step 5: Hydroxymethylbilane => Uroporphyrinogen III. Hydroxymethylbilane <=> Uroporphyrinogen III + H2O (R03165, EC 4.2.1.75). Catalysed by uroporphyrinogen-III synthase: XA26_03630; uroporphyrinogen III methyltransferase / synthase: XA26_52010.
Step 6: Uroporphyrinogen III => Coproporphyrinogen III. Uroporphyrinogen III <=> Coproporphyrinogen III + 4 CO2 (R03197, EC 4.1.1.37). Catalysed by uroporphyrinogen decarboxylase: XA26_26910.
Step 7: Coproporphyrinogen III => Coproporphyrin III. Coproporphyrinogen III + 3 Oxygen <=> Coproporphyrin III + 3 Hydrogen peroxide (R04178, EC 1.3.3.15). Catalysed by protoporphyrinogen/coproporphyrinogen III oxidase: XA26_26920.
Step 8: Coproporphyrin III => Fe-coproporphyrin III. Fe-coproporphyrin III + 2 H+ <=> Coproporphyrin III + Fe2+ (R11329, EC 4.99.1.9). Catalysed by protoporphyrin/coproporphyrin ferrochelatase: XA26_29610.
Step 9: Fe-coproporphyrin III => Heme. Fe-coproporphyrin III + 2 Hydrogen peroxide <=> Heme + 2 CO2 + 4 H2O (R11522, EC 1.3.98.5). Catalysed by hydrogen peroxide-dependent heme synthase: XA26_26930.

Siroheme biosynthesis, glutamyl-tRNA => siroheme (module M00846, complete in this genome):
Step 1: L-Glutamyl-tRNA(Glu) => (S)-4-Amino-5-oxopentanoate. Reaction R04109 (XA26_52030), as in step 1 of module M00926.
Step 2: (S)-4-Amino-5-oxopentanoate => 5-Aminolevulinate. Reaction R02272 (XA26_51830), as in step 2 of module M00926.
Step 3: 5-Aminolevulinate => Porphobilinogen. Reaction R00036 (XA26_52000), as in step 3 of module M00926.
Step 4: Porphobilinogen => Hydroxymethylbilane. Reaction R00084 (XA26_52020), as in step 4 of module M00926.
Step 5: Hydroxymethylbilane => Uroporphyrinogen III. Reaction R03165 (XA26_03630, XA26_52010), as in step 5 of module M00926.
Step 6: Uroporphyrinogen III => Precorrin 2. 2 S-Adenosyl-L-methionine + Uroporphyrinogen III <=> 2 S-Adenosyl-L-homocysteine + Precorrin 2 (R03194, EC 2.1.1.107). Catalysed by uroporphyrin-III C-methyltransferase / precorrin-2 dehydrogenase / sirohydrochlorin ferrochelatase: XA26_25280; uroporphyrinogen III methyltransferase / synthase: XA26_52010.
Step 7: Precorrin 2 => Sirohydrochlorin. Precorrin 2 + NAD+ <=> Sirohydrochlorin + NADH + H+ (R03947, EC 1.3.1.76). Catalysed by uroporphyrin-III C-methyltransferase / precorrin-2 dehydrogenase / sirohydrochlorin ferrochelatase: XA26_25280.
Step 8: Sirohydrochlorin => Siroheme. Siroheme + 2 H+ <=> Fe2+ + Sirohydrochlorin (R02864, EC 4.99.1.4). Catalysed by uroporphyrin-III C-methyltransferase / precorrin-2 dehydrogenase / sirohydrochlorin ferrochelatase: XA26_25280.

Cobalamin biosynthesis, aerobic, uroporphyrinogen III => precorrin 2 => cobyrinate a,c-diamide (module M00925, partly present):
Step 1: Uroporphyrinogen III => Precorrin 2. Reaction R03194 (XA26_25280, XA26_52010), as in step 6 of module M00846.
Step 2: Precorrin 2 => Precorrin 3A. S-Adenosyl-L-methionine + Precorrin 2 <=> S-Adenosyl-L-homocysteine + Precorrin 3A + H+ (R03948, EC 2.1.1.130). Catalysed by precorrin-2 C20-methyltransferase / precorrin-3B C17-methyltransferase: XA26_35760.
Step 3: Precorrin 3A => Precorrin 3B. Precorrin 3A + Oxygen + NADH + H+ <=> Precorrin 3B + NAD+ + H2O (R05217, EC 1.14.13.83). Catalysed by precorrin-3B synthase: cobG (XA26_35740).
Step 4: Precorrin 3B => Precorrin 4. S-Adenosyl-L-methionine + Precorrin 3B <=> S-Adenosyl-L-homocysteine + Precorrin 4 (R05180, EC 2.1.1.131). Catalysed by precorrin-2 C20-methyltransferase / precorrin-3B C17-methyltransferase: XA26_35760.
Step 5: Precorrin 4 => Precorrin 5. S-Adenosyl-L-methionine + Precorrin 4 <=> S-Adenosyl-L-homocysteine + Precorrin 5 (R05181, EC 2.1.1.133). Catalysed by precorrin-4/cobalt-precorrin-4 C11-methyltransferase: XA26_35820.
Step 6: Precorrin 5 => Precorrin 6X. Precorrin 6X + Acetate + S-Adenosyl-L-homocysteine <=> Precorrin 5 + S-Adenosyl-L-methionine + H2O (R05219, EC 2.1.1.152). Catalysed by precorrin-6A synthase: XA26_13490.
Step 7: Precorrin 6X => Precorrin 6Y. Precorrin 6Y + NADP+ <=> Precorrin 6X + NADPH + H+ (R05150, EC 1.3.1.54). Catalysed by precorrin-6A/cobalt-precorrin-6A reductase: XA26_35810.
Step 8: Precorrin 6Y => Precorrin 8X. 2 S-Adenosyl-L-methionine + Precorrin 6Y <=> 2 S-Adenosyl-L-homocysteine + Precorrin 8X + CO2 (R05149, EC 2.1.1.132). Catalysed by precorrin-6B C5,15-methyltransferase / cobalt-precorrin-6B C5,C15-methyltransferase: XA26_35830.
Step 9: Precorrin 8X <=> Hydrogenobyrinate (R05177, EC 5.4.99.61). Catalysed by precorrin-8X/cobalt-precorrin-8 methylmutase: XA26_35750.
Step 10: Hydrogenobyrinate => Hydrogenobyrinate a,c diamide. Hydrogenobyrinate + 2 L-Glutamine + 2 ATP + 2 H2O <=> Hydrogenobyrinate a,c diamide + 2 Orthophosphate + 2 L-Glutamate + 2 ADP (R05224, EC 6.3.5.9). Catalysed by cobyrinic acid a,c-diamide synthase: XA26_25270.
Step 11: Hydrogenobyrinate a,c diamide => Cob(II)yrinate a,c diamide. Hydrogenobyrinate a,c diamide + Cobalt ion + ATP + H2O <=> Cob(II)yrinate a,c diamide + Orthophosphate + ADP + H+ (R05227, EC 6.6.1.2). Catalysed by cobaltochelatase CobN: XA26_35720.

Heme biosynthesis, plants and bacteria, glutamate => heme (module M00121, partly present):
Step 1: L-Glutamate => L-Glutamyl-tRNA(Glu). tRNA(Glu) + L-Glutamate + ATP <=> L-Glutamyl-tRNA(Glu) + Diphosphate + AMP (R05578, EC 6.1.1.17). Catalysed by glutamyl-tRNA synthetase: XA26_23620, XA26_56910.
Step 2: L-Glutamyl-tRNA(Glu) => (S)-4-Amino-5-oxopentanoate. Reaction R04109 (XA26_52030), as in step 1 of module M00926.
Step 3: (S)-4-Amino-5-oxopentanoate => 5-Aminolevulinate. Reaction R02272 (XA26_51830), as in step 2 of module M00926.
Step 4: 5-Aminolevulinate => Porphobilinogen. Reaction R00036 (XA26_52000), as in step 3 of module M00926.
Step 5: Porphobilinogen => Hydroxymethylbilane. Reaction R00084 (XA26_52020), as in step 4 of module M00926.
Step 6: Hydroxymethylbilane => Uroporphyrinogen III. Reaction R03165 (XA26_03630, XA26_52010), as in step 5 of module M00926.
Step 7: Uroporphyrinogen III => Coproporphyrinogen III. Reaction R03197 (XA26_26910), as in step 6 of module M00926.
Step 8: Coproporphyrinogen III => Protoporphyrinogen IX. Reaction R03220 or R06895. No gene is listed for this step.
Step 9: Protoporphyrinogen IX => Protoporphyrin. Protoporphyrinogen IX + 3 Oxygen <=> Protoporphyrin + 3 Hydrogen peroxide (R03222, EC 1.3.3.4). Catalysed by protoporphyrinogen/coproporphyrinogen III oxidase: XA26_26920.
Step 10: Protoporphyrin => Heme. Protoporphyrin + Fe2+ <=> Heme + 2 H+ (R00310, EC 4.98.1.1). Catalysed by protoporphyrin/coproporphyrin ferrochelatase: XA26_29610.

Further reactions:
Cobalt-sirohydrochlorin => Cobalt-factor III. Cobalt-sirohydrochlorin + S-Adenosyl-L-methionine <=> Cobalt-factor III + S-Adenosyl-L-homocysteine (R05808, EC 2.1.1.151). Catalysed by precorrin-2 C20-methyltransferase / precorrin-3B C17-methyltransferase: XA26_35760.
Cobalt-precorrin 4 => Cobalt-precorrin 5A. Cobalt-precorrin 4 + S-Adenosyl-L-methionine <=> Cobalt-precorrin 5A + S-Adenosyl-L-homocysteine (R05810, EC 2.1.1.271). Catalysed by precorrin-4/cobalt-precorrin-4 C11-methyltransferase: XA26_35820.
Cobalt-precorrin 6 => Cobalt-dihydro-precorrin 6. Cobalt-precorrin 6 + NADH + H+ <=> Cobalt-dihydro-precorrin 6 + NAD+ (R05812, EC 1.3.1.106). Catalysed by precorrin-6A/cobalt-precorrin-6A reductase: XA26_35810.
Cobalt-dihydro-precorrin 6 => Cobalt-precorrin 7. Cobalt-dihydro-precorrin 6 + S-Adenosyl-L-methionine <=> Cobalt-precorrin 7 + S-Adenosyl-L-homocysteine + CO2 (R07774, EC 2.1.1.196). Catalysed by precorrin-6B C5,15-methyltransferase / cobalt-precorrin-6B C5,C15-methyltransferase: XA26_35830.
Cobalt-precorrin 7 => Cobalt-precorrin 8. Cobalt-precorrin 7 + S-Adenosyl-L-methionine <=> Cobalt-precorrin 8 + S-Adenosyl-L-homocysteine (R07775, EC 2.1.1.289). Catalysed by precorrin-6B C5,15-methyltransferase / cobalt-precorrin-6B C5,C15-methyltransferase: XA26_35830.
Cobalt-precorrin 8 <=> Cobyrinate (R05814, EC 5.4.99.60). Catalysed by precorrin-8X/cobalt-precorrin-8 methylmutase: XA26_35750.
Cobyrinate => Cob(II)yrinate a,c diamide. Cobyrinate + 2 L-Glutamine + 2 ATP + 2 H2O <=> Cob(II)yrinate a,c diamide + 2 L-Glutamate + 2 ADP + 2 Orthophosphate (R05815, EC 6.3.5.11). Catalysed by cobyrinic acid a,c-diamide synthase: XA26_25270.
Cob(I)yrinate a,c diamide => Adenosyl cobyrinate a,c diamide. Cob(I)yrinate a,c diamide + ATP <=> Adenosyl cobyrinate a,c diamide + Triphosphate (R05220, EC 2.5.1.17). Catalysed by cob(I)alamin adenosyltransferase: pduO; cob(I)alamin adenosyltransferase: XA26_25260.
Uroporphyrinogen I => Coproporphyrinogen I. Uroporphyrinogen I <=> Coproporphyrinogen I + 4 CO2 (R04972, EC 4.1.1.37). Catalysed by uroporphyrinogen decarboxylase: XA26_26910.
Protoporphyrin => Magnesium protoporphyrin. ATP + Protoporphyrin + Magnesium cation + H2O <=> ADP + Orthophosphate + Magnesium protoporphyrin + 2 H+ (R03877, EC 6.6.1.1). Catalysed by magnesium chelatase subunit D: XA26_25250; magnesium chelatase subunit I: XA26_49420.
Fe2+ => Fe3+. Oxygen + 4 Fe2+ + 4 H+ <=> 4 Fe3+ + 2 H2O (R00078, EC 1.16.3.1). Catalysed by bacterioferritin: XA26_33300; bacterioferritin B: XA26_58160.
Biliverdin => Bilirubin. Bilirubin + Oxidised coenzyme F420-(gamma-Glu)n <=> Biliverdin + Reduced coenzyme F420-(gamma-Glu)n (R12481, EC 1.3.98.-). Catalysed by F420H(2)-dependent biliverdin reductase: XA26_35850.
Heme => Heme O. Heme + H2O + trans,trans-Farnesyl diphosphate <=> Heme O + Diphosphate (R07411, EC 2.5.1.141). Catalysed by heme o synthase: ctaB (XA26_29260).
Heme O => Heme A. Heme O + H2O + 2 Acceptor <=> Heme A + 2 Reduced acceptor (R07412, EC 1.17.99.9). Catalysed by heme a synthase: XA26_29310.
Heme => Biliverdin + Fe2+. Heme + 6 Reduced ferredoxin + 3 Oxygen + 6 H+ <=> Biliverdin + Fe2+ + CO + 6 Oxidized ferredoxin + 3 H2O (R11579, EC 1.14.15.20). Catalysed by heme oxygenase (biliverdin-producing, ferredoxin): XA26_27150.
Heme => Biliverdin-IX-delta + Fe2+. Heme + 3 Reduced acceptor + 3 Oxygen <=> Biliverdin-IX-delta + CO + Fe2+ + 3 Acceptor + 3 H2O (R11816, EC 1.14.99.58). Catalysed by heme oxygenase (biliverdin-IX-beta and delta-forming): XA26_58950.
Heme => Biliverdin-IX-beta + Fe2+. Heme + 3 Reduced acceptor + 3 Oxygen <=> Biliverdin-IX-beta + CO + Fe2+ + 3 Acceptor + 3 H2O (R11817, EC 1.14.99.58). Catalysed by heme oxygenase (biliverdin-IX-beta and delta-forming): XA26_58950.
Cob(I)alamin => Cobamide coenzyme. ATP + Cob(I)alamin <=> Triphosphate + Cobamide coenzyme (R01492, EC 2.5.1.17). Catalysed by cob(I)alamin adenosyltransferase: pduO; cob(I)alamin adenosyltransferase: XA26_25260.
Cobinamide => Adenosyl cobinamide. ATP + Cobinamide <=> Triphosphate + Adenosyl cobinamide (R07268, EC 2.5.1.17). Catalysed by cob(I)alamin adenosyltransferase: pduO; cob(I)alamin adenosyltransferase: XA26_25260.

Other genes on the map:
[EC:6.6.1.1]

Compounds on the reference map, across all species:
L-Glutamate; Heme; Glycine; L-Threonine; Cobamide coenzyme; 5-Aminolevulinate; Bilirubin; Biliverdin; Cytochrome c; Cob(II)alamin; Siroheme; Cob(I)alamin; Porphobilinogen; Aquacob(III)alamin; Hydroxymethylbilane; Uroporphyrinogen III; Protoporphyrinogen IX; Hemoglobin; Chlorophyllide; Protoporphyrin; Precorrin 2; Uroporphyrin III; 4,5-Dioxopentanoate; Cyanocobalamin; Protochlorophyllide; L-Glutamyl-tRNA(Glu); Transferrin[Fe(II)]2; Dimethylbenzimidazole; Transferrin[Fe(III)]2; (R)-1-Aminopropan-2-ol; Coproporphyrinogen III; Aminoimidazole ribotide; Magnesium protoporphyrin; (S)-4-Amino-5-oxopentanoate; D-1-Aminopropan-2-ol O-phosphate; Magnesium protoporphyrin monomethyl ester; N1-(5-Phospho-alpha-D-ribosyl)-5,6-dimethylbenzimidazole; Chlorophyll a; Chlorophyll b; Uroporphyrinogen I; Uroporphyrin I; Coproporphyrinogen I; Coproporphyrin I; Coproporphyrin III; Precorrin 3A; Cobyrinate; Cobinamide; alpha-Ribazole; Coenzyme F430; Sirohydrochlorin; Apoferritin; Apotransferrin; Oxyhemoglobin; Myoglobin; Cytochrome a; Catalase; Peroxidase; (3Z)-Phycocyanobilin; Bilirubin beta-diglucuronide; L-Urobilinogen; I-Urobilinogen; D-Urobilinogen; L-Urobilin; Urobilin; D-Urobilin; Pheophytin a; Bacteriopheophytin; (3Z)-Phycoerythrobilin; (3Z)-Phytochromobilin; Precorrin 6Y; Precorrin 6X; Hydrogenobyrinate; Precorrin 3B; Precorrin 4; Precorrin 8X; Precorrin 5; Hydrogenobyrinate a,c diamide; Cob(II)yrinate a,c diamide; Cob(I)yrinate a,c diamide; Adenosyl cobyrinate a,c diamide; Adenosyl cobyrinate hexaamide; Adenosyl cobinamide; Adenosyl cobinamide phosphate; Adenosine-GDP-cobinamide; Bacteriochlorophyll a; Bacteriochlorophyll b; Cobalt-sirohydrochlorin; Cobalt-precorrin 4; Cobalt-precorrin 6; Cobalt-dihydro-precorrin 6; Cobalt-precorrin 8; 15,16-Dihydrobiliverdin; 13(1)-Hydroxy-magnesium-protoporphyrin IX 13-monomethyl ester; 13(1)-Oxo-magnesium-protoporphyrin IX 13-monomethyl ester; Divinylprotochlorophyllide; Divinyl chlorophyllide a; Divinylchlorophyll a; Zn-Bacteriochlorophyll a; L-Threonine O-3-phosphate; Fe2+; Fe3+; Heme A; Heme O; Cobalt-precorrin 5A; Cobalt-precorrin 5B; Cobalt-precorrin 7; 7(1)-Hydroxychlorophyllide a; Chlorophyllide b; Cobalt-factor III; Pheophorbide a; Red chlorophyll catabolite; Pyropheophorbide a; Primary fluorescent chlorophyll catabolite; 7(1)-Hydroxychlorophyll a; 3-Vinylbacteriochlorophyllide a; 3-Hydroxyethylbacteriochlorophyllide a; 3-Hydroxyethylchlorophyllide a; Bacteriochlorophyllide a; Bacteriochlorophyllide b; 8-Ethyl-12-methyl-3-vinylbacteriochlorophyllide d; Bacteriochlorophyllide d; Bacteriochlorophyllide c; Bacteriochlorophyll d; Bacteriochlorophyll c; Ferritin; 5-Oxo-delta-bilirubin; Geranylgeranyl bacteriochlorophyllide a; Fe-coproporphyrin III; 8,12-Diethyl-3-vinylbacteriochlorophyllide d; 12-Ethyl-8-propyl-3-vinylbacteriochlorophyllide d; 12-Ethyl-8-isobutyl-3-vinylbacteriochlorophyllide d; 8-Ethyl-12-methylbacteriochlorophyllide d; 8,12-Diethylbacteriochlorophyllide d; 12-Ethyl-8-propylbacteriochlorophyllide d; 12-Ethyl-8-isobutylbacteriochlorophyllide d; Geranylgeranyl bacteriochlorophyllide b; Nickel-sirohydrochlorin; Nickel-sirohydrochlorin a,c-diamide; 15,17(3)-Seco-F430-17(3)-acid; Bacteriochlorophyllide e; Biliverdin-IX-delta; Biliverdin-IX-beta; 5-Hydroxybenzimidazole; 12,18-Didecarboxysiroheme; Dihydro-heme d1; Heme d1; 5-Methoxybenzimidazole; 5-Methoxy-6-methylbenzimidazole

Modules complete in this genome:
Cobalamin biosynthesis, cobyrinate a,c-diamide => cobalamin (M00122)
Siroheme biosynthesis, glutamyl-tRNA => siroheme (M00846)
Heme biosynthesis, bacteria, glutamyl-tRNA => coproporphyrin III => heme (M00926)

Related pathways:
Purine metabolism; Alanine, aspartate and glutamate metabolism; Glycine, serine and threonine metabolism; Riboflavin metabolism
